Organism: Bordetella genomosp. 2. Proteins placed by automatic annotation (unreviewed entries).

Sub-pathway: L-ectoine from L-aspartate 4-semialdehyde
Step 1 of 3: diaminobutyrate--2-oxoglutarate transaminase (EC 2.6.1.76). Genes: CAL24_07665 (A0A261W084)
  L-2,4-diaminobutanoate + 2-oxoglutarate = L-aspartate 4-semialdehyde + L-glutamate [RHEA:11160]
Step 2 of 3: diaminobutyrate acetyltransferase (EC 2.3.1.178). Genes: ectA (CAL24_07660, A0A261W0C9)
  L-2,4-diaminobutanoate + acetyl-CoA = (2S)-4-acetamido-2-aminobutanoate + CoA + H(+) [RHEA:16901]
Step 3 of 3: ectoine synthase (EC 4.2.1.108). Genes: ectC (CAL24_05415, A0A261W008), ectC (CAL24_07670, A0A261W189)
  (2S)-4-acetamido-2-aminobutanoate = L-ectoine + H2O [RHEA:17281]

Pathway: ectoine biosynthesis (amine and polyamine biosynthesis) in Bordetella genomosp. 2.
